GDP-L-fucose biosynthesis via de novo pathway in Malurus elegans

Class: Nucleotide-sugar biosynthesis. Proteins placed by automatic annotation (unreviewed entries).

Sub-pathway: GDP-L-fucose from GDP-alpha-D-mannose
Step 1 of 2: GDP-mannose 4,6-dehydratase (EC 4.2.1.47). Genes: Gmds (MALELE_R01787, A0A7K6GZS7)
  GDP-alpha-D-mannose = GDP-4-dehydro-alpha-D-rhamnose + H2O [RHEA:23820]
Step 2 of 2: GDP-L-fucose synthase (EC 1.1.1.271). Genes: Tsta3 (MALELE_R14444, A0A7K6H6G6)
  GDP-beta-L-fucose + NADP(+) = GDP-4-dehydro-alpha-D-rhamnose + NADPH + H(+) [RHEA:18885]
